Organism: Amycolatopsis alba DSM 44262. Proteins placed by automatic annotation (unreviewed entries).

Sub-pathway: sirohydrochlorin from precorrin-2
Step 1 of 1: precorrin-2 dehydrogenase (EC 1.3.1.76). Genes: cobA (CFP75_04865, A0A229S641)
  precorrin-2 + NAD(+) = sirohydrochlorin + NADH + 2 H(+) [RHEA:15613]

Pathway: siroheme biosynthesis (porphyrin-containing compound metabolism) in Amycolatopsis alba DSM 44262.
